S-adenosyl-L-methionine biosynthesis in Erythrobacter aureus

Class: Amino-acid biosynthesis. Proteins placed by automatic annotation (unreviewed entries).

Sub-pathway: S-adenosyl-L-methionine from L-methionine
Step 1 of 1: methionine adenosyltransferase (EC 2.5.1.6). Genes: metK (DVR09_00975, A0A345YAY5)
  L-methionine + ATP + H2O = S-adenosyl-L-methionine + phosphate + diphosphate [RHEA:21080]
